UMP biosynthesis via salvage pathway in Talaromyces stipitatus ATCC 10500

Class: Pyrimidine metabolism. Proteins placed by automatic annotation (unreviewed entries).

Sub-pathway: UMP from uridine
Step 1 of 1: uridine/cytidine kinase (EC 2.7.1.48). Genes: TSTA_092220 (B8M304)
  cytidine + ATP = CMP + ADP + H(+) [RHEA:24674]
  uridine + ATP = UMP + ADP + H(+) [RHEA:16825]
